Chorismate biosynthesis in Geodermatophilus telluris

Class: Metabolic intermediate biosynthesis. Proteins placed by automatic annotation (unreviewed entries).

Sub-pathway: chorismate from D-erythrose 4-phosphate and phosphoenolpyruvate
Step 1 of 7: 3-deoxy-7-phosphoheptulonate synthase (EC 2.5.1.54). Genes: SAMN05660690_3509 (A0A1G6SBI1), SAMN05660690_4599 (A0A1G6VUQ9)
  D-erythrose 4-phosphate + phosphoenolpyruvate + H2O = 7-phospho-2-dehydro-3-deoxy-D-arabino-heptonate + phosphate [RHEA:14717]
Step 2 of 7: 3-dehydroquinate synthase (EC 4.2.3.4). Genes: aroB (SAMN05660690_3315, A0A1G6RUZ5)
  7-phospho-2-dehydro-3-deoxy-D-arabino-heptonate = 3-dehydroquinate + phosphate [RHEA:21968]
Step 3 of 7: 3-dehydroquinate dehydratase (EC 4.2.1.10). Genes: aroQ (SAMN05660690_3314, A0A1G6RT23)
  3-dehydroquinate = 3-dehydroshikimate + H2O [RHEA:21096]
Step 4 of 7: shikimate dehydrogenase (NADP(+)) (EC 1.1.1.25); quinate/shikimate dehydrogenase [NAD(P)(+)] (EC 1.1.1.282); quinate/shikimate dehydrogenase (NAD(+)) (EC 1.1.1.24). Genes: aroE (SAMN05660690_2848, A0A1G6QD52)
  shikimate + NADP(+) = 3-dehydroshikimate + NADPH + H(+) [RHEA:17737]
  shikimate + NAD(+) = 3-dehydroshikimate + NADH + H(+) [RHEA:17741]
  L-quinate + NAD(+) = 3-dehydroquinate + NADH + H(+) [RHEA:22364]
Step 5 of 7: shikimate kinase (EC 2.7.1.71). Genes: aroK (SAMN05660690_3316, A0A1G6RV58), aroK (SAMN05660690_3664, A0A1G6SZF6)
  shikimate + ATP = 3-phosphoshikimate + ADP + H(+) [RHEA:13121]
Step 6 of 7: 3-phosphoshikimate 1-carboxyvinyltransferase (EC 2.5.1.19). Genes: aroA (SAMN05660690_0263, A0A1G6I9B1)
  3-phosphoshikimate + phosphoenolpyruvate = 5-O-(1-carboxyvinyl)-3-phosphoshikimate + phosphate [RHEA:21256]
Step 7 of 7: chorismate synthase (EC 4.2.3.5). Genes: aroC (SAMN05660690_3317, A0A1G6RTT8)
  5-O-(1-carboxyvinyl)-3-phosphoshikimate = chorismate + phosphate [RHEA:21020]
